# RNA processing > RNA modification > mRNA methylation > N6-methyladenosine methylation reading > methylation reader (ECT)

Organism: Beta vulgaris subsp. vulgaris
Source: MapMan bin assignment (MapMan store resource 534)

Genes assigned to this bin (4):
bv3_059680_euso, bv2_036020_nmug, bv8_181150_pemc, bv3_056220_tirq

Identifier: 16.2.5.2.1
Parent bin: RNA processing > RNA modification > mRNA methylation > N6-methyladenosine methylation reading
